Organism: Corynebacterium auriscanis. Proteins placed by automatic annotation (unreviewed entries).

Other members. Genes: efp (MA47_01395, A0A0A2DQZ5)

Pathway: polypeptide chain elongation (protein biosynthesis) in Corynebacterium auriscanis.
